# Exopolysaccharide biosynthesis - Zea mays (maize)
KEGG pathway zma00543
Organism: Zea mays (maize) (Eukaryotes > Plants > Monocots > Grass family)
Genes are placed on KEGG's reference pathway by orthology. The organism may not use every step.
Class: Metabolism > Glycan biosynthesis and metabolism

Extracellular polysaccharides or exopolysaccharides (EPS) are diverse macromolecules synthesized by microorganisms and secreted into the surrounding environment. Major parts of biofilms for bacterial communities are formed by exopolysaccharides, such as colonic acid, alginate, Psl polysaccharide, poly-N-acetyl-glucosamine and vibrio polysaccharide. Other examples of EPSs include amylovoran and stewartan in plant-pathogenic bacteria, as well as industrially used xanthan.

## Genes
103631673: probable serine acetyltransferase 2 [K00640; EC 2.3.1.30]
541958: serine acetyltransferase 1 [K00640; EC 2.3.1.30]
541959: serine acetyltransferase 2 [K00640; EC 2.3.1.30]
542499: serine acetyltransferase 3 [K00640; EC 2.3.1.30]
